A KEGG organism pathway
Organism: Parasphingorhabdus halotolerans (Prokaryotes > Bacteria > Alphaproteobacteria > Parasphingorhabdus)
Genes are placed on KEGG's reference pathway by orthology. The organism may not use every step.

Reactions:
* UDP-N-acetyl-alpha-D-glucosamine => UDP-N-acetyl-3-(1-carboxyvinyl)-D-glucosamine. Phosphoenolpyruvate + UDP-N-acetyl-alpha-D-glucosamine <=> UDP-N-acetyl-3-(1-carboxyvinyl)-D-glucosamine + Orthophosphate (R00660, EC 2.5.1.7). Catalysed by UDP-N-acetylglucosamine 1-carboxyvinyltransferase: murA (HF685_11390).
* UDP-N-acetyl-3-(1-carboxyvinyl)-D-glucosamine => UDP-N-acetylmuramate. UDP-N-acetylmuramate + NAD+ <=> UDP-N-acetyl-3-(1-carboxyvinyl)-D-glucosamine + NADH + H+ (R03191, EC 1.3.1.98). Catalysed by UDP-N-acetylmuramate dehydrogenase: murB (HF685_06770).
* UDP-N-acetylmuramate => UDP-N-acetylmuramoyl-L-alanine. ATP + UDP-N-acetylmuramate + L-Alanine <=> ADP + Orthophosphate + UDP-N-acetylmuramoyl-L-alanine (R03193, EC 6.3.2.8). Catalysed by UDP-N-acetylmuramate--alanine ligase: HF685_06775, HF685_11855.
* UDP-N-acetylmuramoyl-L-alanine => UDP-N-acetylmuramoyl-L-alanyl-D-glutamate. ATP + UDP-N-acetylmuramoyl-L-alanine + D-Glutamate <=> ADP + Orthophosphate + UDP-N-acetylmuramoyl-L-alanyl-D-glutamate (R02783, EC 6.3.2.9). Catalysed by UDP-N-acetylmuramoylalanine--D-glutamate ligase: murD (HF685_06790).
* UDP-N-acetylmuramoyl-L-alanyl-gamma-D-glutamyl-L-lysine + D-Alanyl-D-alanine => UDPMurNAc(oyl-L-Ala-D-gamma-Glu-L-Lys-D-Ala-D-Ala). ATP + UDP-N-acetylmuramoyl-L-alanyl-gamma-D-glutamyl-L-lysine + D-Alanyl-D-alanine <=> ADP + Orthophosphate + UDPMurNAc(oyl-L-Ala-D-gamma-Glu-L-Lys-D-Ala-D-Ala) (R04573, EC 6.3.2.10). Catalysed by UDP-N-acetylmuramoyl-tripeptide--D-alanyl-D-alanine ligase: HF685_06800.
* UDPMurNAc(oyl-L-Ala-D-gamma-Glu-L-Lys-D-Ala-D-Ala) + di-trans,poly-cis-Undecaprenyl phosphate => MurAc(oyl-L-Ala-D-gamma-Glu-L-Lys-D-Ala-D-Ala)-diphospho-undecaprenol. UDPMurNAc(oyl-L-Ala-D-gamma-Glu-L-Lys-D-Ala-D-Ala) + di-trans,poly-cis-Undecaprenyl phosphate <=> UMP + MurAc(oyl-L-Ala-D-gamma-Glu-L-Lys-D-Ala-D-Ala)-diphospho-undecaprenol (R05629, EC 2.7.8.13). Catalysed by phospho-N-acetylmuramoyl-pentapeptide-transferase: HF685_06795.
* MurAc(oyl-L-Ala-D-gamma-Glu-L-Lys-D-Ala-D-Ala)-diphospho-undecaprenol => Undecaprenyl-diphospho-N-acetylmuramoyl-(N-acetylglucosamine)-L-alanyl-gamma-D-glutamyl-L-lysyl-D-alanyl-D-alanine. MurAc(oyl-L-Ala-D-gamma-Glu-L-Lys-D-Ala-D-Ala)-diphospho-undecaprenol + UDP-N-acetyl-alpha-D-glucosamine <=> Undecaprenyl-diphospho-N-acetylmuramoyl-(N-acetylglucosamine)-L-alanyl-gamma-D-glutamyl-L-lysyl-D-alanyl-D-alanine + UDP (R05662, EC 2.4.1.227). Catalysed by UDP-N-acetylglucosamine--N-acetylmuramyl-(pentapeptide) pyrophosphoryl-undecaprenol N-acetylglucosamine transferase: murG (HF685_06780).
* UDP-N-acetylmuramoyl-L-alanyl-D-glutamate => UDP-N-acetylmuramoyl-L-alanyl-gamma-D-glutamyl-meso-2,6-diaminopimelate. ATP + UDP-N-acetylmuramoyl-L-alanyl-D-glutamate + meso-2,6-Diaminoheptanedioate <=> ADP + Orthophosphate + UDP-N-acetylmuramoyl-L-alanyl-gamma-D-glutamyl-meso-2,6-diaminopimelate (R02788, EC 6.3.2.13). Catalysed by UDP-N-acetylmuramoyl-L-alanyl-D-glutamate--2,6-diaminopimelate ligase: HF685_06805.
* UDP-N-acetylmuramoyl-L-alanyl-gamma-D-glutamyl-meso-2,6-diaminopimelate + D-Alanyl-D-alanine => UDP-N-acetylmuramoyl-L-alanyl-D-glutamyl-6-carboxy-L-lysyl-D-alanyl-D-alanine. ATP + UDP-N-acetylmuramoyl-L-alanyl-gamma-D-glutamyl-meso-2,6-diaminopimelate + D-Alanyl-D-alanine <=> ADP + Orthophosphate + UDP-N-acetylmuramoyl-L-alanyl-D-glutamyl-6-carboxy-L-lysyl-D-alanyl-D-alanine (R04617, EC 6.3.2.10). Catalysed by UDP-N-acetylmuramoyl-tripeptide--D-alanyl-D-alanine ligase: HF685_06800.
* UDP-N-acetylmuramoyl-L-alanyl-D-glutamyl-6-carboxy-L-lysyl-D-alanyl-D-alanine + di-trans,poly-cis-Undecaprenyl phosphate => Undecaprenyl-diphospho-N-acetylmuramoyl-L-alanyl-D-glutamyl-meso-2,6-diaminopimeloyl-D-alanyl-D-alanine. UDP-N-acetylmuramoyl-L-alanyl-D-glutamyl-6-carboxy-L-lysyl-D-alanyl-D-alanine + di-trans,poly-cis-Undecaprenyl phosphate <=> UMP + Undecaprenyl-diphospho-N-acetylmuramoyl-L-alanyl-D-glutamyl-meso-2,6-diaminopimeloyl-D-alanyl-D-alanine (R05630, EC 2.7.8.13). Catalysed by phospho-N-acetylmuramoyl-pentapeptide-transferase: HF685_06795.
* Undecaprenyl-diphospho-N-acetylmuramoyl-L-alanyl-D-glutamyl-meso-2,6-diaminopimeloyl-D-alanyl-D-alanine => Undecaprenyl-diphospho-N-acetylmuramoyl-(N-acetylglucosamine)-L-alanyl-D-glutamyl-meso-2,6-diaminopimeloyl-D-alanyl-D-alanine. Undecaprenyl-diphospho-N-acetylmuramoyl-L-alanyl-D-glutamyl-meso-2,6-diaminopimeloyl-D-alanyl-D-alanine + UDP-N-acetyl-alpha-D-glucosamine <=> Undecaprenyl-diphospho-N-acetylmuramoyl-(N-acetylglucosamine)-L-alanyl-D-glutamyl-meso-2,6-diaminopimeloyl-D-alanyl-D-alanine + UDP (R05032, EC 2.4.1.227). Catalysed by UDP-N-acetylglucosamine--N-acetylmuramyl-(pentapeptide) pyrophosphoryl-undecaprenol N-acetylglucosamine transferase: murG.
* UDP-N-acetyl-3-(1-carboxyvinyl)-D-glucosamine => UDP-N-acetylmuramate. UDP-N-acetylmuramate + NADP+ <=> UDP-N-acetyl-3-(1-carboxyvinyl)-D-glucosamine + NADPH + H+ (R03192, EC 1.3.1.98). Catalysed by UDP-N-acetylmuramate dehydrogenase: murB.
* D-Alanine <=> D-Alanyl-D-alanine. ATP + 2 D-Alanine <=> ADP + Orthophosphate + D-Alanyl-D-alanine (R01150, EC 6.3.2.4). Catalysed by D-alanine-D-alanine ligase: HF685_06765.
* di-trans,poly-cis-Undecaprenyl diphosphate => di-trans,poly-cis-Undecaprenyl phosphate. di-trans,poly-cis-Undecaprenyl diphosphate + H2O <=> di-trans,poly-cis-Undecaprenyl phosphate + Orthophosphate (R05627, EC 3.6.1.27). Catalysed by undecaprenyl-diphosphatase: HF685_11645.

Other genes on the map:
* mtgA (HF685_02745): monofunctional biosynthetic peptidoglycan transglycosylase [K03814; EC 2.4.99.28]
* HF685_04590: PBP1A family penicillin-binding protein [K05366; EC 2.4.99.28, 3.4.16.4]
* HF685_10485: PBP1A family penicillin-binding protein [K05366; EC 2.4.99.28, 3.4.16.4]
* mrdA (HF685_03080): penicillin-binding protein 2 [K05515; EC 3.4.16.4]
* HF685_06810: penicillin-binding protein 2 [K03587; EC 3.4.16.4]
* HF685_02055: D-alanyl-D-alanine carboxypeptidase [K07258; EC 3.4.16.4]

Name of this pathway: Peptidoglycan biosynthesis - Parasphingorhabdus halotolerans
KEGG pathway phao00550
Class: Metabolism > Glycan biosynthesis and metabolism
